One subsystem of EMBL GEMs Vibrio pacinii DSM 19139, a genome-scale metabolic model of Vibrio pacinii DSM 19139: 7 reactions and 3 genes.
The model file names no subsystems; reactions are grouped by the subsystem or pathway that their identifiers have in BiGG, VMH, KEGG or MetaCyc, so a group may be only a fragment of its pathway.

1. Beta glucosidase  cellobiose, EC 3.2.1.21, 3.2.1.74
   H2O + Cellobiose → 2 D-Glucose  (extracellular space)
   Genes: WP_038173344.1

2. Beta glucosidase  methyl alpha D glucoside, EC 3.2.1.21
   H2O + Alpha Methyl D glucoside → D-Glucose + Methanol  (extracellular space)
   Genes: WP_038173344.1

3. Beta glucosidase, EC 3.2.1.21
   H2O + Beta Methylglucoside → D-Glucose + Methanol  (extracellular space)
   Genes: WP_038173344.1

4. Glyoxalate carboligase, EC 4.1.1.47
   2 Glyoxylate + H+ → CO2 + 2 Hydroxy 3 oxopropanoate  (cytosol)

5. 2 hydroxy 3 oxopropionate reductase  NAD, EC 1.1.1, 1.1.1.60
   (R)-Glycerate + NAD+ ⇌ H+ + NADH + 2 Hydroxy 3 oxopropanoate  (cytosol)
   Genes: WP_038172908.1

6. Inositol catabolic reactions  lumped
   ATP + 2-Inosose → ADP + Dihydroxyacetone phosphate + 2 H+ + Malonate semialdehyde  (cytosol)

7. Maltodextrin glucosidase  dextrin
   2 H2O + Dextrin → 2 D-Glucose  (cytosol)
   Genes: WP_038173406.1

Genes: WP_038173344.1, WP_038172908.1, WP_038173406.1

Subsystem: Carbohydrates and related molecules